A KEGG organism pathway
Organism: Asticcacaulis sp. ZE23SCel15 (Prokaryotes > Bacteria > Alphaproteobacteria > Asticcacaulis)
Projected from a reference pathway through KEGG orthologs, so not all of it need apply to this organism.

Reaction sequence 1 (genes listed for only part of it)
Step 1: D-Erythrose 4-phosphate <=> 4-Phospho-D-erythronate. Reaction R01825. No gene is listed for this step.
Step 2: 4-Phospho-D-erythronate <=> 2-Oxo-3-hydroxy-4-phosphobutanoate. Reaction R04210. No gene is listed for this step.
Step 3: 2-Oxo-3-hydroxy-4-phosphobutanoate <=> O-Phospho-4-hydroxy-L-threonine. O-Phospho-4-hydroxy-L-threonine + 2-Oxoglutarate <=> 2-Oxo-3-hydroxy-4-phosphobutanoate + L-Glutamate (R05085, EC 2.6.1.52). Catalysed by phosphoserine aminotransferase: Q1W73_05995.
Step 4: O-Phospho-4-hydroxy-L-threonine => 2-Amino-3-oxo-4-phosphonooxybutyrate. O-Phospho-4-hydroxy-L-threonine + NAD+ <=> 2-Amino-3-oxo-4-phosphonooxybutyrate + NADH + H+ (R05681, EC 1.1.1.262). Catalysed by 4-hydroxythreonine-4-phosphate dehydrogenase: pdxA (Q1W73_11815).
Step 5: 2-Amino-3-oxo-4-phosphonooxybutyrate => 3-Amino-2-oxopropyl phosphate. 2-Amino-3-oxo-4-phosphonooxybutyrate <=> 3-Amino-2-oxopropyl phosphate + CO2 (R07406, EC 1.1.1.262). Catalysed by 4-hydroxythreonine-4-phosphate dehydrogenase: pdxA.
Step 6: 3-Amino-2-oxopropyl phosphate => Pyridoxine phosphate. 3-Amino-2-oxopropyl phosphate + 1-Deoxy-D-xylulose 5-phosphate <=> Pyridoxine phosphate + Orthophosphate + 2 H2O (R05838, EC 2.6.99.2). Catalysed by pyridoxine 5-phosphate synthase: Q1W73_12385.
Step 7: Pyridoxine phosphate => Pyridoxal phosphate. Pyridoxine phosphate + Oxygen <=> Hydrogen peroxide + Pyridoxal phosphate (R00278, EC 1.4.3.5). Catalysed by pyridoxamine 5'-phosphate oxidase: pdxH (Q1W73_12650).

Further reactions
  O-Phospho-4-hydroxy-L-threonine => 4-Hydroxy-L-threonine. O-Phospho-4-hydroxy-L-threonine + H2O <=> 4-Hydroxy-L-threonine + Orthophosphate (R05086, EC 4.2.3.1). Catalysed by threonine synthase: thrC (Q1W73_03730).
  Pyridoxine <=> Pyridoxal. Pyridoxine + Oxygen <=> Pyridoxal + Hydrogen peroxide (R01711, EC 1.4.3.5). Catalysed by pyridoxamine 5'-phosphate oxidase: pdxH.
  Pyridoxamine phosphate => Pyridoxal phosphate. Pyridoxamine phosphate + H2O + Oxygen <=> Pyridoxal phosphate + Ammonia + Hydrogen peroxide (R00277, EC 1.4.3.5). Catalysed by pyridoxamine 5'-phosphate oxidase: pdxH.
  Pyridoxamine <=> Pyridoxal. Pyridoxamine + H2O + Oxygen <=> Pyridoxal + Ammonia + Hydrogen peroxide (R01710, EC 1.4.3.5). Catalysed by pyridoxamine 5'-phosphate oxidase: pdxH.

The pathway described above: Vitamin B6 metabolism - Asticcacaulis sp. ZE23SCel15
KEGG pathway asti00750
Class: Metabolism > Metabolism of cofactors and vitamins
